Gut microbiome atlas model msp_0607: Porphyrin and chlorophyll metabolism
Organism: unclassified Prevotellaceae (metagenomic species pangenome msp_0607)
16 reactions.
The model file names no subsystems; reactions are grouped by the subsystem or pathway that their identifiers have in BiGG, VMH, KEGG or MetaCyc, so a group may be only a fragment of its pathway.

reaction | equation | compartment | EC | gene rule | PMID
rxn00029: 5-Aminolevulinate hydro-lyase(adding 5-aminolevulinate and | 2 5-Aminolevulinate => 2 H2O + H+ + Porphobilinogen | cytosol | 4.2.1.24 | - | -
rxn00060: Porphobilinogen ammonia-lyase (polymerizing) | H2O + 4 Porphobilinogen => 4 NH3 + Hydroxymethylbilane | cytosol | 2.5.1.61, 4.3.1.8 | - | -
rxn02264: Hydroxymethylbilane hydro-lyase(cyclizing) | Hydroxymethylbilane <=> H2O + UroporphyrinogenIII | cytosol | 4.2.1.75 | - | -
rxn00224: Protoporphyrin ferro-lyase | Protoporphyrin + Fe2+ => Heme + 2 H+ | cytosol | 4.99.1.1 | - | -
rxn01629: (S)-4-Amino-5-oxopentanoate 4,5-aminomutase | 5-Aminolevulinate <=> L-Glutamate1-semialdehyde | cytosol | 5.4.3.8 | - | -
rxn06591: L-glutamate-semialdehyde: NADP+ | NADPH + H+ + L-Glutamyl-tRNA-Glu <=> NADP + L-Glutamate1-semialdehyde + tRNA-Glu | cytosol | 1.2.1.70 | - | -
rxn06937: L-Glutamate:tRNA(Glu) ligase (AMP-forming) | ATP + L-Glutamate + H+ + tRNA-Glu => PPi + AMP + L-Glutamyl-tRNA-Glu | cytosol | 6.1.1.17, 6.1.1.24 | - | -
rxn02897: Nicotinate-nucleotide:dimethylbenzimidazole | Nicotinate ribonucleotide + Dimethylbenzimidazole <=> H+ + Niacin + alpha-Ribazole 5'-phosphate | cytosol | 2.4.2.21 | - | -
rxn03150: alpha-ribazole 5-phosphate phosphatase | H2O + alpha-Ribazole 5'-phosphate => Phosphate + H+ + alpha-Ribazole | cytosol | 3.1.3.73 | - | -
rxn03540: adenosylcobyric acid synthase (glutamine-hydrolysing) | 4 H2O + 4 ATP + 4 L-Glutamine + Adenosyl cobyrinate diamide <=> 4 ADP + 4 Phosphate + 4 L-Glutamate + 4 H+ + Adenosylcobyric acid | cytosol | 6.3.5.10 | - | -
rxn04384: adenosylcobyric acid:(R)-1-aminopropan-2-yl phosphate ligase | ATP + (R)-1-Aminopropan-2-yl phosphate + Adenosylcobyric acid <=> ADP + Phosphate + 2 H+ + Adenosyl cobinamide phosphate | cytosol | 6.3.1.10 | - | -
rxn03536: Adenosyl cobinamide kinase | ADP + H+ + Adenosyl cobinamide phosphate => ATP + Adenosyl cobinamide | cytosol | 2.7.1.156 | - | -
rxn05054: adenosylcobyric acid:(R)-1-aminopropan-2-ol ligase (ADP-forming) | ADP + Phosphate + H+ + Adenosyl cobinamide => ATP + 1-Aminopropan-2-ol + Adenosylcobyric acid | cytosol | 6.3.1.10 | - | -
rxn03537: Adenosyl cobinamide phosphate guanyltransferase | GTP + H+ + Adenosyl cobinamide phosphate <=> PPi + Adenosylcobinamide-GDP | cytosol | 2.7.7.62 | - | -
rxn04413 | GDP + H+ + Adenosyl cobinamide phosphate => GTP + Adenosyl cobinamide | cytosol | 2.7.1.156 | - | -
rxn04385: L-threonine-O-3-phosphate carboxy-lyase | H+ + L-Threonine phosphate => CO2 + (R)-1-Aminopropan-2-yl phosphate | cytosol | 4.1.1.81 | - | -